# Cmss1
Organism: Mus musculus (translated from human by orthology)
Identifier: Q9CZT6
Protein name: Protein CMSS1

Regulation collected from pathway and interaction resources:
Ar (Androgen receptor) regulates transcription of Cmss1 [HTRIdb; PMID 20610535]
Foxp3 (Forkhead box protein P3) regulates transcription of Cmss1 [HTRIdb; PMID 20554955]